Pathway: Lysine biosynthesis - Rhodoferax antarcticus
KEGG pathway rac00300
Organism: Rhodoferax antarcticus (Prokaryotes > Bacteria > Betaproteobacteria > Rhodoferax)
The steps and any description are KEGG's general ones. This genome's genes are matched to them by orthology.
Only part of this genome's gene assignments is listed here.
Class: Metabolism > Amino acid metabolism

Reactions
- 2-Oxoadipate <=> L-2-Aminoadipate. L-2-Aminoadipate + 2-Oxoglutarate <=> 2-Oxoadipate + L-Glutamate (R01939, EC 2.6.1.39). Catalysed by 2-aminoadipate transaminase: RA876_06735.
- LL-2,6-Diaminoheptanedioate <=> meso-2,6-Diaminoheptanedioate (R02735, EC 5.1.1.7). Catalysed by diaminopimelate epimerase: RA876_16775.
- N-Succinyl-2-L-amino-6-oxoheptanedioate <=> N-Succinyl-LL-2,6-diaminoheptanedioate. N-Succinyl-LL-2,6-diaminoheptanedioate + 2-Oxoglutarate <=> N-Succinyl-2-L-amino-6-oxoheptanedioate + L-Glutamate (R04475, EC 2.6.1.17). Catalysed by acetylornithine/N-succinyldiaminopimelate aminotransferase: RA876_07470.
- UDP-N-acetylmuramoyl-L-alanyl-gamma-D-glutamyl-meso-2,6-diaminopimelate => UDP-N-acetylmuramoyl-L-alanyl-D-glutamyl-6-carboxy-L-lysyl-D-alanyl-D-alanine. ATP + UDP-N-acetylmuramoyl-L-alanyl-gamma-D-glutamyl-meso-2,6-diaminopimelate + D-Alanyl-D-alanine <=> ADP + Orthophosphate + UDP-N-acetylmuramoyl-L-alanyl-D-glutamyl-6-carboxy-L-lysyl-D-alanyl-D-alanine (R04617, EC 6.3.2.10). Catalysed by UDP-N-acetylmuramoyl-tripeptide--D-alanyl-D-alanine ligase: RA876_16375.
